MapMan bin: cell > division;DNA > repair
Species: Chlamydomonas reinhardtii
Database: MapMan bin assignment (MapMan 3, JGI v5.5)
Parent bin: cell > division;DNA

Genes assigned to this bin (2):
- CHLRE_02g102500v5 (uncharacterized protein)
- CHLRE_02g141846v5 (uncharacterized protein)
